Organism: Oryza brachyantha
Source: MapMan bin assignment (PLAZA 5.0)

Genes assigned to this bin (1):
- OB07G13660

MapMan bin: Chromatin organisation > post-translational histone modification > histone lysine methylation > class-I histone methyltransferase activities > PRC2 histone methylation complex > associated protein factors > chromatin-silencing modulator (ALP1)
Identifier: 12.3.3.2.1.2.4
Parent bin: Chromatin organisation > post-translational histone modification > histone lysine methylation > class-I histone methyltransferase activities > PRC2 histone methylation complex > associated protein factors
